Lipopolysaccharide biosynthesis in Candidatus Tokpelaia hoelldobleri

Class: Bacterial outer membrane biogenesis. Proteins placed by automatic annotation (unreviewed entries).

Member: 3-deoxy-8-phosphooctulonate synthase (EC 2.5.1.55). Genes: kdsA (BHV28_06630, A0A1U9JU31)
  D-arabinose 5-phosphate + phosphoenolpyruvate + H2O = 3-deoxy-alpha-D-manno-2-octulosonate-8-phosphate + phosphate [RHEA:14053]
